L-kynurenine degradation in Ventosimonas gracilis

Class: Amino-acid degradation. Proteins placed by automatic annotation (unreviewed entries).

Sub-pathway: L-alanine and anthranilate from L-kynurenine
Step 1 of 1: kynureninase (EC 3.7.1.3). Genes: kynU (AXE65_00905, A0A139SVG0)
  3-hydroxy-L-kynurenine + H2O = 3-hydroxyanthranilate + L-alanine + H(+) [RHEA:25143]
  L-kynurenine + H2O = anthranilate + L-alanine + H(+) [RHEA:16813]
